Organism: Dioscorea dumetorum
Source: MapMan bin assignment (PLAZA 5.0)

Genes assigned to this bin (6):
DDU064G0002 DDU170G0020 DDU387G0006 DDU430G0195 DDU693G0035 DDU775G0237

MapMan bin: External stimuli response > light > red/far red light > substrate adaptor of phytochrome signalling SCF ubiquitin ligase (AFR)
Identifier: 26.1.1.5
Parent bin: External stimuli response > light > red/far red light
